Phenylalanine, tyrosine and tryptophan biosynthesis - Methanococcus maripaludis OS7
KEGG pathway mmao00400
Organism: Methanococcus maripaludis OS7 (Prokaryotes > Archaea > Methanobacteriota > Methanococcus)
Genes are placed on KEGG's reference pathway by orthology. The organism may not use every step.
Class: Metabolism > Amino acid metabolism

Tryptophan biosynthesis, chorismate => tryptophan (module M00023, complete in this genome)
Step 1: Chorismate => Anthranilate. Chorismate + Ammonia <=> Anthranilate + Pyruvate + H2O (R00985, EC 4.1.3.27). Catalysed by anthranilate synthase component I: trpE (MMOS7_11000); anthranilate synthase component II: trpG (MMOS7_10990). Alternatively: Chorismate + L-Glutamine <=> Anthranilate + Pyruvate + L-Glutamate (R00986, EC 4.1.3.27). Catalysed by anthranilate synthase component I: trpE; anthranilate synthase component II: trpG.
Step 2: Anthranilate <=> N-(5-Phospho-D-ribosyl)anthranilate. N-(5-Phospho-D-ribosyl)anthranilate + Diphosphate <=> Anthranilate + 5-Phospho-alpha-D-ribose 1-diphosphate (R01073, EC 2.4.2.18). Catalysed by anthranilate phosphoribosyltransferase: trpD (MMOS7_11010).
Step 3: N-(5-Phospho-D-ribosyl)anthranilate <=> 1-(2-Carboxyphenylamino)-1-deoxy-D-ribulose 5-phosphate (R03509, EC 5.3.1.24). Catalysed by phosphoribosylanthranilate isomerase: trpF (MMOS7_10980).
Step 4: 1-(2-Carboxyphenylamino)-1-deoxy-D-ribulose 5-phosphate <=> Indoleglycerol phosphate. 1-(2-Carboxyphenylamino)-1-deoxy-D-ribulose 5-phosphate <=> Indoleglycerol phosphate + CO2 + H2O (R03508, EC 4.1.1.48). Catalysed by indole-3-glycerol phosphate synthase: trpC (MMOS7_11020).
Step 5: Indoleglycerol phosphate <=> L-Tryptophan. L-Serine + Indoleglycerol phosphate <=> L-Tryptophan + D-Glyceraldehyde 3-phosphate + H2O (R02722, EC 4.2.1.20). Catalysed by tryptophan synthase alpha chain: trpA (MMOS7_10960); tryptophan synthase beta chain: trpB (MMOS7_10970).

Shikimate pathway, phosphoenolpyruvate + erythrose-4P => chorismate (module M00022, partly present)
Step 1: Phosphoenolpyruvate + D-Erythrose 4-phosphate => 2-Dehydro-3-deoxy-D-arabino-heptonate 7-phosphate. Reaction R01826. No gene is listed for this step.
Step 2: 2-Dehydro-3-deoxy-D-arabino-heptonate 7-phosphate => 3-Dehydroquinate. Reaction R03083. No gene is listed for this step.
Step 3: 3-Dehydroquinate <=> 3-Dehydroshikimate. 3-Dehydroquinate <=> 3-Dehydroshikimate + H2O (R03084, EC 4.2.1.10). Catalysed by 3-dehydroquinate dehydratase I: aroD (MMOS7_14990).
Step 4: 3-Dehydroshikimate <=> Shikimate. Shikimate + NADP+ <=> 3-Dehydroshikimate + NADPH + H+ (R02413, EC 1.1.1.25). Catalysed by shikimate dehydrogenase: aroE (MMOS7_10120).
Step 5: Shikimate => Shikimate 3-phosphate. ATP + Shikimate <=> ADP + Shikimate 3-phosphate (R02412, EC 2.7.1.71). Catalysed by shikimate kinase: aroK (MMOS7_03550).
Step 6: Shikimate 3-phosphate <=> 5-O-(1-Carboxyvinyl)-3-phosphoshikimate. Phosphoenolpyruvate + Shikimate 3-phosphate <=> Orthophosphate + 5-O-(1-Carboxyvinyl)-3-phosphoshikimate (R03460, EC 2.5.1.19). Catalysed by 3-phosphoshikimate 1-carboxyvinyltransferase: aroA (MMOS7_13130).
Step 7: 5-O-(1-Carboxyvinyl)-3-phosphoshikimate => Chorismate. 5-O-(1-Carboxyvinyl)-3-phosphoshikimate <=> Chorismate + Orthophosphate (R01714, EC 4.2.3.5). Catalysed by chorismate synthase: aroC (MMOS7_14370).

Phenylalanine biosynthesis, chorismate => phenylpyruvate => phenylalanine (module M00024, partly present)
Step 1: Chorismate <=> Prephenate (R01715, EC 5.4.99.5). Catalysed by chorismate mutase: aroQ (MMOS7_06210).
Step 2: Prephenate => Phenylpyruvate. Prephenate <=> Phenylpyruvate + H2O + CO2 (R01373, EC 4.2.1.51). Catalysed by prephenate dehydratase: pheA (MMOS7_16390).
Step 3: Phenylpyruvate <=> L-Phenylalanine. L-Phenylalanine + 2-Oxoglutarate <=> Phenylpyruvate + L-Glutamate (R00694, EC 2.6.1.1, 2.6.1.9). Catalysed by aspartate aminotransferase: MMOS7_11830; histidinol-phosphate aminotransferase: hisC (MMOS7_13240).

Tyrosine biosynthesis, chorismate => HPP => tyrosine (module M00025, partly present)
Step 1: Chorismate <=> Prephenate. Reaction R01715 (aroQ), as in step 1 of module M00024.
Step 2: Prephenate <=> 3-(4-Hydroxyphenyl)pyruvate. Prephenate + NAD+ <=> 3-(4-Hydroxyphenyl)pyruvate + CO2 + NADH + H+ (R01728, EC 1.3.1.12). Catalysed by prephenate dehydrogenase: MMOS7_16220.
Step 3: 3-(4-Hydroxyphenyl)pyruvate <=> L-Tyrosine. L-Tyrosine + 2-Oxoglutarate <=> 3-(4-Hydroxyphenyl)pyruvate + L-Glutamate (R00734, EC 2.6.1.1, 2.6.1.9). Catalysed by aspartate aminotransferase: MMOS7_11830; histidinol-phosphate aminotransferase: hisC.

Further reactions
* L-Arogenate => L-Phenylalanine. L-Arogenate <=> L-Phenylalanine + H2O + CO2 (R00691, EC 4.2.1.51). Catalysed by prephenate dehydratase: pheA.
* Indoleglycerol phosphate <=> Indole. Indoleglycerol phosphate <=> Indole + D-Glyceraldehyde 3-phosphate (R02340, EC 4.2.1.20). Catalysed by tryptophan synthase alpha chain: trpA; tryptophan synthase beta chain: trpB.
* Indole => L-Tryptophan. L-Serine + Indole <=> L-Tryptophan + H2O (R00674, EC 4.2.1.20). Catalysed by tryptophan synthase alpha chain: trpA; tryptophan synthase beta chain: trpB.
* D-Fructose 1,6-bisphosphate => 6-Deoxy-5-ketofructose 1-phosphate. Methylglyoxal + D-Fructose 1,6-bisphosphate <=> D-Glyceraldehyde 3-phosphate + 6-Deoxy-5-ketofructose 1-phosphate (R10049, EC 2.2.1.11). Catalysed by fructose-bisphosphate aldolase / 6-deoxy-5-ketofructose 1-phosphate synthase: fba (MMOS7_03270).
* 6-Deoxy-5-ketofructose 1-phosphate + L-Aspartate 4-semialdehyde => 2-Amino-3,7-dideoxy-D-threo-hept-6-ulosonic acid. L-Aspartate 4-semialdehyde + 6-Deoxy-5-ketofructose 1-phosphate <=> 2-Amino-3,7-dideoxy-D-threo-hept-6-ulosonic acid + Hydroxypyruvaldehyde phosphate (R08568, EC 2.2.1.10). Catalysed by fructose-bisphosphate aldolase / 2-amino-3,7-dideoxy-D-threo-hept-6-ulosonate synthase: MMOS7_07320.
* 2-Amino-3,7-dideoxy-D-threo-hept-6-ulosonic acid => 3-Dehydroquinate. 2-Amino-3,7-dideoxy-D-threo-hept-6-ulosonic acid + H2O + NAD+ <=> 3-Dehydroquinate + Ammonia + NADH + H+ (R08569, EC 1.4.1.24). Catalysed by 3-dehydroquinate synthase II: aroB (MMOS7_00060).
* D-Fructose 1-phosphate => 6-Deoxy-5-ketofructose 1-phosphate. Methylglyoxal + D-Fructose 1-phosphate <=> D-Glyceraldehyde + 6-Deoxy-5-ketofructose 1-phosphate (R10050, EC 2.2.1.11). Catalysed by fructose-bisphosphate aldolase / 6-deoxy-5-ketofructose 1-phosphate synthase: fba.

Modules complete in this genome
* Tryptophan biosynthesis, chorismate => tryptophan (M00023)
